pyridoxal 5'-phosphate biosynthesis II

Organism: Physcomitrella patens
Source: MossCyc enzyme list, placed on PMN pathways by enzyme name (computationally predicted pathway/genome database)

Steps:
1. aldehydo-D-ribose 5-phosphate + D-glyceraldehyde 3-phosphate + L-glutamine => H+ + pyridoxal 5'-phosphate + L-glutamate + phosphate + 3 H2O (EC 4.3.3.6; RXN-11322)
   enzyme: pyridoxal 5'-phosphate synthase, encoded by Pp3c6_17160, Pp3c27_4290, Pp3c5_13160, Pp3c18_20140, Pp3c16_11800, Pp3c19_5510

Genes (6): Pp3c6_17160, Pp3c27_4290, Pp3c5_13160, Pp3c18_20140, Pp3c16_11800, Pp3c19_5510

Identifier: PWY-6466
Synonyms: vitamin B6 biosynthesis
Pathway class: Vitamin B6 Biosynthesis
Linked pathways: pyridoxal 5'-phosphate -> 4-amino-2-methyl-5-diphosphomethylpyrimidine biosynthesis II; D-glyceraldehyde 3-phosphate -> Glycolysis; D-ribose 5-phosphate -> pentose phosphate pathway (non-oxidative branch); L-glutamine -> L-glutamine biosynthesis I
Evidence in the reference record: experimental
References: PMID 20919991, 15771487, 16157873, 19523954, 14764090, 12271461, 12649274, 9791124

Summary (from the reference record of this pathway):
Pyridoxal-5'-phosphate (PLP, vitamin B6) is an essential cofactor in all living systems [PMID 7748903]. It plays an important role in amino acid and carbohydrate metabolism and has also been implicated in singlet oxygen resistance [PMID 11701851]. Some anaerobic bacteria, such as E. coli, synthsize pyridoxal 5'-phosphate from D-erythrose-4-phosphate and 1-deoxy-D-xylulose 5-phosphate in a multistep pathway, as described in pyridoxal 5'-phosphate biosynthesis I in MetaCyc. However, most bacteria, as well as archaebacteria, fungi, and plants synthesize PLP in a single complex reaction, as described in here. The reaction is catalyzed by the pyridoxal 5'-phosphate synthase complex, a dimeric complex that includes two different subunits [PMID 16030023]. The glutamine hydrolase subunit (encoded by pdxT) catalyzes the hydrolysis of L-glutamine, producing L-glutamate and ammonia [PMID 14585832]. The ammonia is not released from the enzyme - instead, it is channeled to the active site of the synthase subunit (pdxS) by a 100Å tunnel. The synthase subunit (Pdx1, pdxS) condenses the ammonium with D-ribose-5-phosphate and D-glyceraldehyde-3-phosphate in a complex series of reactions and produces pyridoxal 5'-phosphate [PMID 18271580]. The purified proteins have been used in vitro in a reconstituted system [PMID 15771487], and a detailed model for the enzyme's mechanism has been suggested [PMID 17189272, 18271580, 18260082, 18516049].
